One subsystem of EMBL GEMs Pseudomonas pohangensis DSM 17875, a genome-scale metabolic model of Pseudomonas pohangensis DSM 17875: 7 reactions and 5 genes.
The model file names no subsystems; reactions are grouped by the subsystem or pathway that their identifiers have in BiGG, VMH, KEGG or MetaCyc, so a group may be only a fragment of its pathway.

reaction | equation | compartment | EC | gene rule | PMID
Agmatine deaminase | Agmatine + H2O -> H+ + Ammonium + N-Carbamoylputrescine | cytosol | 3.5.3.12 | - | -
N-carbamoylputrescine amidohydrolase | 2 H+ + 2 H2O + N-Carbamoylputrescine -> Bicarbonate + Ammonium + Putrescine | cytosol | - | WP_090194365.1 | -
Allantoinase | Allantoin + H2O -> Allantoate + H+ | cytosol | 3.5.2.5 | WP_090197815.1 | -
Carbamate kinase | ATP + CO2 + Ammonium <-> ADP + Carbamoyl phosphate + 2 H+ | cytosol | 2.7.2.2 | WP_090197312.1 | -
GLYCL 2 | CO2 + 5,10-Methylenetetrahydrofolate + NADH + Ammonium -> Glycine + NAD+ + 5,6,7,8-Tetrahydrofolate | cytosol | 2.1.2.10 | WP_090197412.1 | -
Ferredoxin-nitrate reductase | 2 H+ + Nitrate + 2 Reduced ferredoxin -> H2O + Nitrite + 2 Oxidized ferredoxin | cytosol | 1.7.7.2 | WP_090193039.1 | -
Ureidoglycolate hydrolase | 2 H+ + H2O + (-)-Ureidoglycolate -> CO2 + Glyoxylate + 2 Ammonium | cytosol | 3.5.3.19 | - | -

Subsystem: Nitrogen metabolism